Pathway: Exopolysaccharide biosynthesis - Luteimonas fraxinea
KEGG pathway lfx00543
Organism: Luteimonas fraxinea (Prokaryotes > Bacteria > other Gammaproteobacteria > Luteimonas)
Projected from a reference pathway through KEGG orthologs, so not all of it need apply to this organism.
Class: Metabolism > Glycan biosynthesis and metabolism

Genes
LU699_09495: undecaprenyl/decaprenyl-phosphate alpha-N-acetylglucosaminyl 1-phosphate transferase [K02851; EC 2.7.8.33, 2.7.8.35]
pgaC (LU699_15785): poly-beta-1,6 N-acetyl-D-glucosamine synthase [K11936; EC 2.4.1.-]
pgaD (LU699_15780): poly-beta-1,6-N-acetyl-D-glucosamine biosynthesis protein PgaD [K11937]
